Erythritol degradation in Lutibaculum baratangense AMV1

Class: Carbohydrate metabolism. Proteins placed by automatic annotation (unreviewed entries).

Member: L-erythrulose-1-phosphate isomerase (EC 5.3.1.33). Genes: tpiA (N177_3563, V4RJS7)
  L-erythrulose 1-phosphate = D-erythrulose 4-phosphate [RHEA:49588]
